A KEGG organism pathway
Organism: Methanocorpusculum labreanum (Prokaryotes > Archaea > Methanobacteriota > Methanocorpusculum)
Genes are placed on KEGG's reference pathway by orthology. The organism may not use every step.

[Genes]
- Mlab_R0011: 16S ribosomal RNA [K01977]
- Mlab_R0034: 16S ribosomal RNA [K01977]
- Mlab_R0062: 16S ribosomal RNA [K01977]
- Mlab_R0013: 23S ribosomal RNA [K01980]
- Mlab_R0032: 23S ribosomal RNA [K01980]
- Mlab_R0060: 23S ribosomal RNA [K01980]
- Mlab_R0015: 5S ribosomal RNA [K01985]
- Mlab_R0030: 5S ribosomal RNA [K01985]
- Mlab_R0058: 5S ribosomal RNA [K01985]
- Mlab_0287: SSU ribosomal protein S3AE [K02984]
- Mlab_0093: SSU ribosomal protein S4E [K02987]
- Mlab_1519: SSU ribosomal protein S6E [K02991]
- Mlab_1516: SSU ribosomal protein S8E [K02995]
- Mlab_1226: SSU ribosomal protein S17E [K02962]
- Mlab_1483: SSU ribosomal protein S19E [K02966]
- Mlab_0655: SSU ribosomal protein S24E [K02974]
- Mlab_1300: SSU ribosomal protein S27E [K02978]
- Mlab_0654: SSU ribosomal protein S27AE [K02977]
- Mlab_1498: SSU ribosomal protein S28E [K02979]
- Mlab_1237: ribosomal protein S2 [K02967]
- Mlab_0087: SSU ribosomal protein S3P [K02982]
- Mlab_1246: SSU ribosomal protein S4P [K02986]
- Mlab_0101: SSU ribosomal protein S5P [K02988]
- Mlab_1614: SSU ribosomal protein S7P [K02992]
- Mlab_0096: SSU ribosomal protein S8P [K02994]
- Mlab_1241: ribosomal protein S9 [K02996]
- Mlab_1440: SSU ribosomal protein S10P [K02946]
- Mlab_1245: SSU ribosomal protein S11P [K02948]
- Mlab_1615: SSU ribosomal protein S12P [K02950]
- Mlab_1247: SSU ribosomal protein S13P [K02952]
- Mlab_0095: SSU ribosomal protein S14P [K02954]
- Mlab_0290: SSU ribosomal protein S15P [K02956]
- Mlab_0090: SSU ribosomal protein S17P [K02961]
- Mlab_0085: SSU ribosomal protein S19P [K02965]
- Mlab_0082: LSU ribosomal protein L4P [K02930]
- Mlab_1497: LSU ribosomal protein L7AE [K02936]
- Mlab_0379: LSU ribosomal protein L10AE [K02866]
- Mlab_1344: LSU ribosomal protein L15E [K02877]
- Mlab_1243: LSU ribosomal protein L18AE [K02883]
- Mlab_0099: LSU ribosomal protein L19E [K02885]
- Mlab_1568: LSU ribosomal protein L21E [K02889]
- Mlab_1499: LSU ribosomal protein L24E [K02896]
- Mlab_0372: LSU ribosomal protein L30E [K02908]
- Mlab_1479: LSU ribosomal protein L31E [K02910]
- Mlab_0098: LSU ribosomal protein L32E [K02912]
- Mlab_1339: LSU ribosomal protein L37AE [K02921]
- Mlab_1480: LSU ribosomal protein L39E [K02924]
- Mlab_0651: LSU ribosomal protein L40E [K02927]
- Mlab_1301: LSU ribosomal protein L44E [K02929]
- Mlab_1581: LSU ribosomal protein L1P [K02863]
- Mlab_0084: LSU ribosomal protein L2P [K02886]
- Mlab_0081: LSU ribosomal protein L3P [K02906]
- Mlab_0094: LSU ribosomal protein L5P [K02931]
- Mlab_0097: LSU ribosomal protein L6P [K02933]
- Mlab_1580: LSU ribosomal protein L10P [K02864]
- Mlab_1582: LSU ribosomal protein L11P [K02867]
- Mlab_1579: LSU ribosomal protein L12AE [K02869]
- Mlab_1242: LSU ribosomal protein L13P [K02871]
- Mlab_0091: LSU ribosomal protein L14P [K02874]
- Mlab_0103: LSU ribosomal protein L15P [K02876]
- Mlab_0100: LSU ribosomal protein L18P [K02881]
- Mlab_0086: LSU ribosomal protein L22P [K02890]
- Mlab_0083: LSU ribosomal protein L23P [K02892]
- Mlab_0092: LSU ribosomal protein L24P [K02895]
- Mlab_0088: LSU ribosomal protein L29P [K02904]
- Mlab_0102: LSU ribosomal protein L30P [K02907]

The pathway described above: Ribosome - Methanocorpusculum labreanum
KEGG pathway mla03010
Class: Genetic Information Processing > Translation
